One subsystem of EMBL GEMs Kyrpidia tusciae DSM 2912, a genome-scale metabolic model of Kyrpidia tusciae DSM 2912: 73 reactions and 61 genes.
The model file names no subsystems; reactions are grouped by the subsystem or pathway that their identifiers have in BiGG, VMH, KEGG or MetaCyc, so a group may be only a fragment of its pathway.

- H+ + Nicotinamide adenine dinucleotide - reduced + 2-Dehydro-D-gluconate -> D-Gluconate + Nicotinamide adenine dinucleotide in the cytosol. 2-dehydro-D-gluconate reductase (NADH), encoded by WP_013074448.1.
- 5-Dehydro-D-gluconate + H+ + Nicotinamide adenine dinucleotide phosphate - reduced <-> D-Gluconate + Nicotinamide adenine dinucleotide phosphate in the cytosol. 5-dehydro-D-gluconate reductase (EC 1.1.1.69), encoded by WP_013076502.1.
- H+ + Nicotinamide adenine dinucleotide phosphate - reduced + 2-Dehydro-D-gluconate -> D-Gluconate + Nicotinamide adenine dinucleotide phosphate in the cytosol. 2-dehydro-D-gluconate reductase (NADPH) (EC 1.1.1.215), encoded by WP_013074448.1.
- H2O + 2-Hydroxyhepta-2-4-dienedioate -> 2,4-Dihydroxyhept-2-enedioate in the cytosol. 2hh24dd hydratase, encoded by WP_013074997.1 or WP_083780156.1.
- 2,4-Dihydroxyhept-2-enedioate -> Pyruvate + Succinic semialdehyde in the cytosol. 2,4-dihydroxyhept-2-ene-1,7-dioic acid aldolase (EC 4.1.2.52), encoded by WP_083780196.1.
- N-Acetyl-D-glucosamine 6-phosphate + H2O -> Acetate + D-Glucosamine 6-phosphate in the cytosol. N-acetylglucosamine-6-phosphate deacetylase (EC 3.5.1.25), encoded by WP_083780247.1.
- Methanol + Nicotinamide adenine dinucleotide <-> Formaldehyde + H+ + Nicotinamide adenine dinucleotide - reduced in the cytosol. Alcohol dehydrogenase (methanol) (EC 1.1.1.244), encoded by WP_013076016.1.
- D-Glyceraldehyde + H+ + Nicotinamide adenine dinucleotide - reduced <-> Glycerol + Nicotinamide adenine dinucleotide in the cytosol. Alcohol dehydrogenase (glycerol) (EC 1.1.1.72), no gene assigned.
- Nicotinamide adenine dinucleotide + Butanol <-> Butanal + H+ + Nicotinamide adenine dinucleotide - reduced in the cytosol. Alcohol dehydrogenase (butanol) (EC 1.1.1, 1.1.1.-), encoded by WP_013076016.1.
- Butanal + H2O + Nicotinamide adenine dinucleotide -> Butyrate (n-C4:0) + 2 H+ + Nicotinamide adenine dinucleotide - reduced in the cytosol. Aldehyde dehydrogenase (butanal, NAD), encoded by WP_041303771.1.
- H2O + Nicotinamide adenine dinucleotide phosphate + Propanal -> 2 H+ + Nicotinamide adenine dinucleotide phosphate - reduced + Propionate (n-C3:0) in the cytosol. Aldehyde dehydrogenase (propanal, NADP), encoded by WP_013074889.1.
- ATP + Coenzyme A + Propionate (n-C3:0) -> ADP + Phosphate + Propanoyl-CoA in the cytosol. Acetate-CoA ligase (ADP-forming) (EC 6.2.1.13), encoded by WP_013075036.1 or WP_013075149.1.
- 2-Oxobutanoate + Coenzyme A + Ferredoxin (oxidized form 4:2) <-> CO2 + H+ + Propanoyl-CoA + Ferredoxin (reduced form 4:2) in the cytosol. Pyruvate synthase, no gene assigned.
- Allantoate + 2 H+ + 2 H2O -> CO2 + 2 Ammonium + (-)-Ureidoglycolate in the cytosol. Allantoate amidohydrolase (EC 3.5.3.9), encoded by WP_013075998.1.
- D Arabinose <-> D-Ribulose in the cytosol. L-fucose isomerase (EC 5.3.1.3), encoded by WP_013075619.1.
- L-Arabinose <-> L-Ribulose in the cytosol. L-arabinose isomerase (EC 5.3.1.4), no gene assigned.
- ATP + L-Ribulose -> ADP + H+ + L-Ribulose 5-phosphate in the cytosol. L-ribulokinase (L-ribulose) (EC 2.7.1.16), no gene assigned.
- L-Ribulose 5-phosphate <-> D-Xylulose 5-phosphate in the cytosol. L-ribulose-phosphate 4-epimerase (EC 5.1.3.4), encoded by WP_013076089.1.
- H2O + Cyclic diguanosine monophosphate -> H+ + 5-Phosphoguanylyl(3->5)guanosine in the cytosol. 3,5-cyclic-nucleotide phosphodiesterase, encoded by WP_013074371.1 or WP_013075943.1 or WP_013076019.1 or WP_013076932.1 or WP_041306527.1 or WP_052300500.1.
- ATP + Deoxyribose -> 2-Deoxy-D-ribose 5-phosphate + ADP + H+ in the cytosol. Deoxyribokinase (EC 2.7.1.15), no gene assigned.
- 2-Deoxy-D-ribose 1-phosphate <-> 2-Deoxy-D-ribose 5-phosphate in the cytosol. Phosphopentomutase 2 (deoxyribose) (EC 5.4.2.7), encoded by WP_013075338.1.
- H2O + Sucrose 6-phosphate -> D-Fructose + D-Glucose 6-phosphate in the cytosol. Beta-fructofuranosidase (EC 3.2.1.26), encoded by WP_013074477.1.
- ATP + D-Fructose -> ADP + D-Fructose 6-phosphate + H+ in the cytosol. Hexokinase (D-fructose:ATP) (EC 2.7.1.4), encoded by WP_041303883.1.
- D-Fructose 6-phosphate + H2O -> D-Fructose + Phosphate in the cytosol. D-fructose 6-phosphate phosphatase, encoded by WP_013074374.1.
- D-Glucose <-> D-Fructose in the cytosol. Xylose isomerase (EC 5.3.1.5), no gene assigned.
- D-Mannose 6-phosphate <-> D-Fructose 6-phosphate in the cytosol. Mannose-6-phosphate isomerase (EC 5.3.1.8), encoded by WP_013074742.1 or WP_013074909.1 or WP_083780059.1.
- D-Glucose 1-phosphate <-> D-Glucose 6-phosphate in the cytosol. Phosphoglucomutase (EC 5.4.2.5), encoded by WP_013074269.1.
- Glycerol 3-phosphate + Nicotinamide adenine dinucleotide phosphate <-> Dihydroxyacetone phosphate + H+ + Nicotinamide adenine dinucleotide phosphate - reduced in the cytosol. Glycerol-3-phosphate dehydrogenase (NADP) (EC 1.1.1.94), encoded by WP_013075753.1.
- D-Tagatose 1,6-biphosphate <-> Dihydroxyacetone phosphate + Glyceraldehyde 3-phosphate in the cytosol. Tagatose-bisphosphate aldolase (EC 4.1.2.40), no gene assigned.
- Glycerol 3-phosphate + H2O -> Glycerol + Phosphate in the cytosol. Glycerol-3-phosphatase (EC 3.1.3.21), encoded by WP_013074374.1.
- H2O + Melibiose -> D-Galactose + D-Glucose in the cytosol. A-galactosidase (melibiose) (EC 3.2.1.22), no gene assigned.
- ATP + D-Galactose <-> ADP + Alpha-D-Galactose 1-phosphate + H+ in the cytosol. Galactokinase (EC 2.7.1.6), encoded by WP_013077012.1.
- Galactitol 1-phosphate + Nicotinamide adenine dinucleotide <-> H+ + Nicotinamide adenine dinucleotide - reduced + D-Tagatose 6-phosphate in the cytosol. Galactitol-1-phosphate dehydrogenase (EC 1.1.1.251, 1.1.1.), encoded by WP_013074402.1.
- ATP + D-Tagatose 6-phosphate -> ADP + H+ + D-Tagatose 1,6-biphosphate in the cytosol. Phosphofructokinase (EC 2.7.1.56), encoded by WP_013076378.1.
- Glycolate + Ubiquinone-8 -> Glyoxylate + Ubiquinol-8 in the cytosol. Glycolate oxidase, encoded by WP_013076558.1 and WP_013076559.1 and WP_083780202.1.
- Glycolate + Menaquinone 8 -> Glyoxylate + Menaquinol 8 in the cytosol. Glycolate oxidase, encoded by WP_013076558.1 and WP_013076559.1 and WP_083780202.1.
- 2-Demethylmenaquinone 8 + Glycolate -> 2-Demethylmenaquinol 8 + Glyoxylate in the cytosol. Glycolate oxidase, encoded by WP_013076558.1 and WP_013076559.1 and WP_083780202.1.
- D-Glucuronate <-> D-Fructuronate in the cytosol. Glucuronate isomerase (D-glucuronate) (EC 5.3.1.12), no gene assigned.
- H+ + Hydroxypyruvate + Nicotinamide adenine dinucleotide - reduced -> (R)-Glycerate + Nicotinamide adenine dinucleotide in the cytosol. Hydroxypyruvate reductase (NADH) (EC 1.1.1.81), encoded by WP_013074448.1 or WP_013075791.1.
- 2-Hydroxy-3-oxopropanoate + H+ + Nicotinamide adenine dinucleotide - reduced <-> (R)-Glycerate + Nicotinamide adenine dinucleotide in the cytosol. Tartronate semialdehyde reductase (EC 1.1.1.60), encoded by WP_013074970.1.
- H+ + Hydroxypyruvate + Nicotinamide adenine dinucleotide phosphate - reduced -> (R)-Glycerate + Nicotinamide adenine dinucleotide phosphate in the cytosol. Hydroxypyruvate reductase (NADPH) (EC 1.1.1.81), encoded by WP_013074448.1.
- 5-Dehydro-D-gluconate + H+ + Nicotinamide adenine dinucleotide - reduced <-> L-Idonate + Nicotinamide adenine dinucleotide in the cytosol. L-idonate 5-dehydrogenase (EC 1.1.1.366), no gene assigned.
- Myo-Inositol + Nicotinamide adenine dinucleotide phosphate <-> H+ + Nicotinamide adenine dinucleotide phosphate - reduced + 2-Inosose in the cytosol. Ketoinositol reductase, no gene assigned.
- H2O + Lactose -> D-Galactose + D-Glucose in the periplasm. B-galactosidase (EC 3.2.1.23), no gene assigned.
- H2O + L-Lactaldehyde + Nicotinamide adenine dinucleotide -> 2 H+ + L-Lactate + Nicotinamide adenine dinucleotide - reduced in the cytosol. Lactaldehyde dehydrogenase (EC 1.2.1.22), encoded by WP_013074889.1 or WP_041303771.1.
- H+ + L-Lactaldehyde + Nicotinamide adenine dinucleotide - reduced <-> (S)-Propane-1,2-diol + Nicotinamide adenine dinucleotide in the cytosol. Lacaldehyde reductase (S-propane-1,2-diol forming) (EC 1.1.1.77), no gene assigned.
- D-Malate + Nicotinamide adenine dinucleotide -> CO2 + Nicotinamide adenine dinucleotide - reduced + Pyruvate in the cytosol. Malate decarboxylating oxidoreductase (decarboxylating) (EC 1.1.1.83), encoded by WP_083780242.1.
- 2-Methylcitrate -> Cis-2-Methylaconitate + H2O in the cytosol. 2-methylcitrate dehydratase (EC 4.2.1.79), no gene assigned.
- Cis-2-Methylaconitate + H2O <-> Methylisocitrate in the cytosol. 2-methylisocitrate dehydratase (EC 4.2.1.99), encoded by WP_013076481.1.
- Succinyl-CoA -> (R)-Methylmalonyl-CoA in the cytosol. Methylmalonyl-CoA mutase (EC 5.4.99.2), encoded by WP_013075358.1 or (WP_013075326.1 and WP_013075327.1).
- (R)-Methylmalonyl-CoA <-> (S)-Methylmalonyl-CoA in the cytosol. Methylmalonyl-CoA epimerase (EC 5.1.99.1), encoded by WP_013076263.1 or WP_083780036.1.
- H+ + (S)-Methylmalonyl-CoA -> CO2 + Propanoyl-CoA in the cytosol. Methylmalonyl-CoA decarboxylase (EC 4.1.1.9), encoded by WP_041304446.1.
- H2O + 2-Oxopent-4-enoate -> 4-Hydroxy-2-oxopentanoate in the cytosol. 2-oxopent-4-enoate hydratase (EC 4.2.1.80), encoded by WP_013074997.1 or WP_083780296.1.
- 4-Hydroxy-2-oxopentanoate -> Acetaldehyde + Pyruvate in the cytosol. 4-hydroxy-2-oxopentanoate aldolase (EC 4.1.3.39), encoded by WP_013074999.1.
- Acetaldehyde + H2O + Nicotinamide adenine dinucleotide -> Acetate + 2 H+ + Nicotinamide adenine dinucleotide - reduced in the cytosol. Aldehyde dehydrogenase (acetaldehyde, NAD) (EC 1.2.1.5), encoded by WP_013074889.1 or WP_013075258.1 or WP_013075555.1 or WP_041303771.1 or WP_041306373.1.
- Acetaldehyde + H2O + Nicotinamide adenine dinucleotide phosphate -> Acetate + 2 H+ + Nicotinamide adenine dinucleotide phosphate - reduced in the cytosol. Aldehyde dehydrogenase (acetaldehyde, NADP) (EC 1.2.1.5), encoded by WP_013074889.1.
- ATP + Coenzyme A + Phenylacetic acid -> AMP + Phenylacetyl-CoA + Diphosphate in the cytosol. Phenylacetate-CoA ligase (EC 6.2.1.30), encoded by WP_013075254.1.
- H+ + Nicotinamide adenine dinucleotide phosphate - reduced + O2 + Phenylacetyl-CoA -> H2O + Nicotinamide adenine dinucleotide phosphate + Ring 1,2-epoxyphenylacetyl-CoA in the cytosol. Ring 1,2-phenylacetyl-CoA epoxidase (NADPH), no gene assigned.
- Ring 1,2-epoxyphenylacetyl-CoA <-> 2-oxepin-2(3H)-ylideneacetyl-CoA in the cytosol. Ring 1,2-epoxyphenylacetyl-CoA isomerase (oxepin-CoA forming), encoded by WP_013076734.1.
- 2-oxepin-2(3H)-ylideneacetyl-CoA + 2 H2O + Nicotinamide adenine dinucleotide phosphate -> 3-oxo-5,6-dehydrosuberyl-CoA + 2 H+ + Nicotinamide adenine dinucleotide phosphate - reduced in the cytosol. Oxepin-CoA hydrolase/ 3-oxo-5,6-dehydrosuberyl-CoA semialdehyde dehydrogenase (NADP+), encoded by WP_013075281.1.
- 3-oxo-5,6-dehydrosuberyl-CoA + Coenzyme A -> 2,3-dehydroadipyl-CoA + Acetyl-CoA in the cytosol. 3-oxo-5,6-dehydrosuberyl-CoA thiolase (EC 2.3.1.223), encoded by WP_013075260.1 and WP_013076734.1.
- 2,3-dehydroadipyl-CoA + H2O <-> (3S)-3-Hydroxyadipyl-CoA in the cytosol. 2,3-dehydroadipyl-CoA hydratase (EC 4.2.1.17), no gene assigned.
- (3S)-3-Hydroxyadipyl-CoA + Nicotinamide adenine dinucleotide <-> H+ + Nicotinamide adenine dinucleotide - reduced + 3-Oxoadipyl-CoA in the cytosol. 3-hydroxyadipyl-CoA dehydrogenase (NAD+) (EC 1.1.1.35), no gene assigned.
- D-Mannose 1-phosphate <-> D-Mannose 6-phosphate in the cytosol. Phosphomannomutase (EC 5.4.2.8), encoded by WP_013074269.1 or WP_013075364.1 or WP_083780008.1.
- H2O + D-Mannose 6-phosphate -> D-Mannose + Phosphate in the cytosol. Mannose 6-phosphate phosphatase, encoded by WP_013074374.1 or WP_013074568.1.
- ATP + D-Mannose -> ADP + H+ + D-Mannose 6-phosphate in the cytosol. Hexokinase (D-mannose:ATP) (EC 2.7.1.7), no gene assigned.
- Alpha-D-Ribose 1-phosphate <-> Alpha-D-Ribose 5-phosphate in the cytosol. Phosphopentomutase (EC 5.4.2, 5.4.2.2, 5.4.2.7), encoded by WP_013075338.1.
- H2O + Alpha-D-Ribose 5-phosphate -> Phosphate + D-Ribose in the cytosol. Ribose 5-phosphate phosphatase, encoded by WP_013074374.1.
- ATP + D-Ribose -> ADP + H+ + Alpha-D-Ribose 5-phosphate in the cytosol. Ribokinase (EC 2.7.1.15), no gene assigned.
- H2O + Sucrose -> D-Fructose + D-Glucose in the cytosol. Sucrose hydrolyzing enzyme (EC 3.2.1.48), encoded by WP_013074477.1.
- UDPglucose <-> UDPgalactose in the cytosol. UDPglucose 4-epimerase (EC 5.1.3.2), encoded by WP_013074901.1 or WP_013074915.1 or WP_041303808.1.
- Formyl-CoA + Oxalate <-> Formate + Oxalyl-CoA in the cytosol. Formyl-CoA Transferase (EC 2.8.3.16), encoded by WP_013076947.1.
- H+ + Oxalyl-CoA -> CO2 + Formyl-CoA in the cytosol. Oxalyl-CoA decarboxylase (EC 4.1.1.8), no gene assigned.

Subsystem: Alternate Carbon Metabolism